Trehalose biosynthesis in Glutamicibacter mishrai

Class: Glycan biosynthesis. Proteins placed by automatic annotation (unreviewed entries).

Member: trehalose-phosphatase (EC 3.1.3.12). Genes: otsB (D3791_11105, A0A6H0SKE4)
  alpha,alpha-trehalose 6-phosphate + H2O = alpha,alpha-trehalose + phosphate [RHEA:23420]
